L-lysine degradation via saccharopine pathway in Brucella rhizosphaerae

Class: Amino-acid degradation. Proteins placed by automatic annotation (unreviewed entries).

Sub-pathway: glutaryl-CoA from L-lysine
Step 6 of 6: dihydrolipoyllysine-residue succinyltransferase (EC 2.3.1.61). Genes: sucB (CEV32_1813, A0A256F3G3)
  N(6)-[(R)-dihydrolipoyl]-L-lysyl-[protein] + succinyl-CoA = N(6)-[(R)-S(8)-succinyldihydrolipoyl]-L-lysyl-[protein] + CoA [RHEA:15213]
